Organism: Zobellia galactanivorans. Proteins placed by automatic annotation (unreviewed entries).

Other members. Genes: efp (zobellia_4524, G0L448)

Pathway: polypeptide chain elongation (protein biosynthesis) in Zobellia galactanivorans.
